LBD19 targets
Arabidopsis thaliana, PlantRegMap

Transcription factor gene: AT2G45410
Family: LBD
Product: LOB domain-containing protein 19
Method: promoter scan with the factor's binding motif, no further support

Genes with the motif in their promoter (422):
AT4G30010, AT5G36390, AT3G43623, AT4G19610, AT5G50500, AT2G07820, AT3G01400, CIP8, LEC2, AT3G63006, ENODL2, AT3G18230, AT4G18920, PIN1AT, AT5G57300, AT2G40420, AT5G59732, AT1G70450, AT5G45990, AT1G27565, NUDT21, AT5G55800, AT2G10550, PEX10, AT3G17150,
AT4G06688, RDUF2, AT2G07170, AT5G36662, AT2G10920, AT5G36450, AT1G02816, UPF3, AT5G18370, AT4G25300, AT4G15955, AT1G14460, AT3G46210, AT3G16750, AT3G21660, AT5G46630, POM1, AT1G18660, AT3G32960, AT1G23100, AT2G44060, AT5G55790, AT5G36340, emb1513, AT5G45275,
AT4G14390, AT1G69485, AT5G36490, PUB13, AT1G33970, AGD6, RTE1, WRKY29, AT4G16930, AT4G12280, AT4G39590, THY-1, AT5G60070, AT3G03702, AT1G26270, AT1G68200, AT1G73980, AT5G28000, AT1G02330, AT1G15250, AT3G22710, RGF6, AT4G17760, TED7, AT5G28950,
AT1G02460, AT2G07000, AT1G32920, AKR2, TOR1, AT3G01435, AT5G64160, AT4G31520, AT2G26355, SAC3A, AT5G02870, AT3G62780, FIP1, AT5G36739, AT2G30630, AT4G17250, AT1G73710, AT3G54366, UNG, AT5G36400, AT1G52905, IAA7, AT4G05136, AT5G06890, AT4G15715,
AT5G60290, AT5G36420, MAPKKK7, AT1G27200, AT5G44495, CRR22, AT5G36350, ADC2, AT5G60285, BGLU36, AT5G26617, AT5G67170, AT2G27330, AT1G43580, PUB8, AT1G75335, AT1G15260, AT1G07280, SPPA, LAC14, CDA1, AT1G03340, AT4G25290, AT5G36659, ETR2,
AT1G48560, AT2G27480, AT5G21050, AT2G20805, AT1G49360, NAC067, CYP705A28, AT3G60972, AT3G54363, MCM10, AT2G07676, AT3G06160, AT5G25420, AT5G27890, AT5G66860, AT5G48340, AT4G30000, CYP705A15, AT1G55000, RABH1e, AT5G53270, emb1967, AT3G41761, AT1G02060, AT3G22100,
AT1G51480, AT2G25210, AT4G24590, AT4G03440, CLT3, AT5G36440, AT1G45100, AT1G52430, AT3G43170, AT3G61105, AT2G43235, ckl3, AT1G75920, AT1G66300, AT3G43150, AT5G36500, GLCAK, CCS, AT1G33810, FAB1D, AT2G36290, AT3G43420, AT4G01230, CER1, AT5G19290,
AT3G17140, AT5G36370, AT1G56150, AT4G16530, HDA08, PHT1;4, XID, ABCI11, AT3G07440, FRO5, MIR166d, ATMG00970, AT3G09980, ASP4, AT5G36540, AT5G14590, BZIP61, AT3G01319, ERMO2, AT4G17070, AT3G48240, SIGE, AT5G01940, AT5G14600, LHCA1,
ASP3, ATJ6, AT4G38870, LCR67, AT3G29431, AT1G74330, AT5G04600, AT5G35069, AT5G36738, AT4G07408, AT3G43750, AT2G33250, AT1G17520, VAMP723, AT4G18460, AT1G03070, LPA66, AT1G33770, AT5G36480, AT3G14220, SNL1, RFC1, AT2G27340, AT4G29735, CYP712A2,
AT3G42148, KAT1, AT5G14680, AT5G36360, AT5G47290, AT1G28390, AT1G21975, TRM14, AT3G26550, RBL3, CIPK9, GulLO1, IDH-V, SCRL5, AT1G74240, AT4G14060, ERF1, AT5G07570, AT1G18830, AT2G22425, AT1G64572, PLA2A, AT5G36661, AT5G59850, AT5G58660,
AT3G28320, AT3G09760, AGO2, AT4G03460, AT4G24530, MCM8, AT5G50330, AT4G27395, AT5G57460, RS27A, NDB4, AT5G63952, CYP98A8, CA2, ZIP9, PMSR1, AT2G02840, AT4G35130, AT5G36430, AT1G78830, SECE1, AT4G16540, CPL5, ATXR6, DPMS1,
AT5G36410, KAO2, ERF10, ATMG00760, AT5G65005, CDC45, AT1G70080, AT1G44740, ATI2, AT5G35604, CAT7, AT5G24340, ABCG37, AT5G37470, AT5G48640, AT1G47660, PDIL1-6, ULP1A, AT1G79520, AT3G06520, AT2G36220, AT5G04070, AT1G79640, SR34a, CHX15,
AT3G17830, AT5G22480, SDG14, AT2G30220, AT2G45590, AT3G44704, NF-YB11, CPK20, AT2G07692, AT1G70350, DPMS3, AT5G65560, AT2G16340, AT3G09040, DCL3, BOA, ATMG01300, AT5G49640, RDH2, AT3G42565, AT3G28480, AT5G65000, AT3G63003, AT5G13950, QSOX2,
FIS1B, AT5G36380, AT3G09800, AT3G09050, TBL7, AT2G32880, AT1G20460, ATK4, AT5G36470, AT1G70360, AT5G13380, LACS8, NGA3, AT5G09280, AT5G62570, AT1G24050, AT3G27220, NRPB8B, NET3C, AT3G06640, AT2G33360, AT5G38920, AT2G37650, PPR2, ORG4,
ACT12, AtRZ-1b, AT4G29690, AT3G27230, AT4G36515, AT5G49040, AT1G65483, AT3G04560, AT3G06920, AT4G16748, AT5G47170, AT1G59865, AT1G60640, AT3G25099, AT5G46200, AT5G36550, AT1G63660, VLN5, AT4G28160, AT2G45860, AT1G11300, AT5G36460, AT3G60805, AT3G14390, AT4G18465,
AT3G07185, AT2G35970, AT2G29000, CYP702A8, AT4G03443, SS3, AT2G26135, AT5G15430, AT4G38070, AT5G07260, SUVH4, AT4G33390, AT5G36657, AT5G60820, BGLU29, EMB2816, AT5G06865, AT5G21020, AT5G36520, CRK31, AT3G16760, AT4G08330, AT2G04090, UMAMIT2, AT5G36310,
AT1G48550, PRMT4A, TOC33, CIPK26, AT3G61100, AT1G20580, AT3G25210, AT4G16810, UBQ1, AT5G03944, NAP57, MBD4, AT1G75590, AT1G24267, AT1G65550, AT5G64830, NTRC, AT3G46220, WPP2, PI4K GAMMA 1, NOV, AT4G11940
